Cd200r1
Organism: Rattus norvegicus
Protein name: Cell surface glycoprotein CD200 receptor 1

Ligands in cell-cell communication lists:
- Cd200 (OX-2 membrane glycoprotein): listed by ConnectomeDB2025; inferred from the human pair; PMID 15187158, 22020332, 23602662, 23691022